MapMan bin: RNA processing > pre-mRNA splicing > spliceosome assembly and disassembly > RNA helicase activities
Species: Coffea canephora
Database: MapMan bin assignment (PLAZA 5.0)
Identifier: 16.2.7.1
Parent bin: RNA processing > pre-mRNA splicing > spliceosome assembly and disassembly
Child terms with annotated genes: RNA processing > pre-mRNA splicing > spliceosome assembly and disassembly > RNA helicase activities > RNA helicase (Sub2) (1); RNA processing > pre-mRNA splicing > spliceosome assembly and disassembly > RNA helicase activities > RNA helicase (Prp5) (1); RNA processing > pre-mRNA splicing > spliceosome assembly and disassembly > RNA helicase activities > RNA helicase (Prp28) (1); RNA processing > pre-mRNA splicing > spliceosome assembly and disassembly > RNA helicase activities > RNA helicase (Brr2) (5); RNA processing > pre-mRNA splicing > spliceosome assembly and disassembly > RNA helicase activities > RNA helicase (Prp2) (1); RNA processing > pre-mRNA splicing > spliceosome assembly and disassembly > RNA helicase activities > RNA helicase (Prp16) (1); RNA processing > pre-mRNA splicing > spliceosome assembly and disassembly > RNA helicase activities > RNA helicase (Prp22) (1)

RNA processing > pre-mRNA splicing > spliceosome assembly and disassembly > RNA helicase activities > RNA helicase (Sub2) (1):
Cc08_g00810

RNA processing > pre-mRNA splicing > spliceosome assembly and disassembly > RNA helicase activities > RNA helicase (Prp5) (1):
Cc10_g09510

RNA processing > pre-mRNA splicing > spliceosome assembly and disassembly > RNA helicase activities > RNA helicase (Prp28) (1):
Cc10_g12790

RNA processing > pre-mRNA splicing > spliceosome assembly and disassembly > RNA helicase activities > RNA helicase (Brr2) (5):
- Cc00_g02560
- Cc01_g07720
- Cc01_g07730
- Cc02_g28440
- Cc05_g03370

RNA processing > pre-mRNA splicing > spliceosome assembly and disassembly > RNA helicase activities > RNA helicase (Prp2) (1):
Cc04_g15020

RNA processing > pre-mRNA splicing > spliceosome assembly and disassembly > RNA helicase activities > RNA helicase (Prp16) (1):
- Cc09_g10090

RNA processing > pre-mRNA splicing > spliceosome assembly and disassembly > RNA helicase activities > RNA helicase (Prp22) (1):
Cc11_g11870
